Pathway: Riboflavin metabolism - Pseudofrankia inefficax
KEGG pathway fri00740
Organism: Pseudofrankia inefficax (Prokaryotes > Bacteria > Actinomycetota > Pseudofrankia)
The steps and any description are KEGG's general ones. This genome's genes are matched to them by orthology.
Class: Metabolism > Metabolism of cofactors and vitamins

[Riboflavin biosynthesis, plants and bacteria, GTP => riboflavin/FMN/FAD (module M00125, partly present)]
(1) GTP => 2,5-Diamino-6-(5-phospho-D-ribosylamino)pyrimidin-4(3H)-one. GTP + 4 H2O <=> Formate + 2,5-Diamino-6-(5-phospho-D-ribosylamino)pyrimidin-4(3H)-one + 2 Orthophosphate (R00425, EC 3.5.4.25). Catalysed by 3,4-dihydroxy 2-butanone 4-phosphate synthase / GTP cyclohydrolase II: FraEuI1c_1697.
(2) 2,5-Diamino-6-(5-phospho-D-ribosylamino)pyrimidin-4(3H)-one => 5-Amino-6-(5'-phosphoribosylamino)uracil. Reaction R03459. No gene is listed for this step.
(3) 5-Amino-6-(5'-phosphoribosylamino)uracil => 5-Amino-6-(5'-phospho-D-ribitylamino)uracil. Reaction R03458. No gene is listed for this step.
(4) 5-Amino-6-(5'-phospho-D-ribitylamino)uracil => 5-Amino-6-(1-D-ribitylamino)uracil. Reaction R07280. No gene is listed for this step.
(5) New starting compound: D-Ribulose 5-phosphate => L-3,4-Dihydroxybutan-2-one 4-phosphate. D-Ribulose 5-phosphate <=> L-3,4-Dihydroxybutan-2-one 4-phosphate + Formate (R07281, EC 4.1.99.12). Catalysed by 3,4-dihydroxy 2-butanone 4-phosphate synthase / GTP cyclohydrolase II: FraEuI1c_1697.
(6) 5-Amino-6-(1-D-ribitylamino)uracil + L-3,4-Dihydroxybutan-2-one 4-phosphate => 6,7-Dimethyl-8-(D-ribityl)lumazine. 5-Amino-6-(1-D-ribitylamino)uracil + L-3,4-Dihydroxybutan-2-one 4-phosphate <=> 6,7-Dimethyl-8-(D-ribityl)lumazine + 2 H2O + Orthophosphate (R04457, EC 2.5.1.78). Catalysed by 6,7-dimethyl-8-ribityllumazine synthase: FraEuI1c_1698.
(7) 6,7-Dimethyl-8-(D-ribityl)lumazine => Riboflavin. 2 6,7-Dimethyl-8-(D-ribityl)lumazine <=> Riboflavin + 5-Amino-6-(1-D-ribitylamino)uracil (R00066, EC 2.5.1.9). Catalysed by riboflavin synthase: FraEuI1c_1696.
(8) Riboflavin => FMN. ATP + Riboflavin <=> ADP + FMN (R00549, EC 2.7.1.26). Catalysed by riboflavin kinase / FMN adenylyltransferase: FraEuI1c_1107.
(9) FMN => FAD. ATP + FMN <=> Diphosphate + FAD (R00161, EC 2.7.7.2). Catalysed by riboflavin kinase / FMN adenylyltransferase: FraEuI1c_1107.

[Further reactions]
  Reduced FMN => Dimethylbenzimidazole. Reduced FMN + Oxygen <=> Dimethylbenzimidazole + D-Erythrose 4-phosphate + H2O (R09083, EC 1.13.11.79). Catalysed by 5,6-dimethylbenzimidazole synthase: FraEuI1c_1386.
  Dimethylallyl phosphate + Reduced FMN => Prenylated FMNH2. Dimethylallyl phosphate + Reduced FMN <=> Prenylated FMNH2 + Orthophosphate (R11225, EC 2.5.1.129). Catalysed by flavin prenyltransferase: FraEuI1c_6293.
  FMN => Reduced FMN. Reduced FMN + NADP+ <=> FMN + NADPH + H+ (R05706, EC 1.5.1.38). Catalysed by FMN reductase: FraEuI1c_5787, FraEuI1c_6726.
